UDP-alpha-D-xylose biosynthesis in Aureitalea marina

Class: Nucleotide-sugar biosynthesis. Proteins placed by automatic annotation (unreviewed entries).

Other members. Genes: BST85_00235 (A0A2S7KLI6)
